MapMan bin: Photosynthesis > photorespiration > aminotransferase activities > glutamate-glyoxylate transaminase
Species: Physcomitrium patens
Database: MapMan bin assignment (PLAZA 5.0)
Identifier: 1.3.3.1
Parent bin: Photosynthesis > photorespiration > aminotransferase activities

Genes assigned to this bin (3):
- LOC112277304 (glutamate--glyoxylate aminotransferase 2)
- LOC112293257 (glutamate--glyoxylate aminotransferase 2)
- LOC112282312 (glutamate--glyoxylate aminotransferase 2)
